CXADR
Organism: Ovis aries

Ligands in cell-cell communication lists:
- CXADR: listed by ConnectomeDB2025; inferred from the human pair; PMID 10814828
- JAML: listed by ConnectomeDB2025; inferred from the human pair; PMID 15800062